Aflatoxin biosynthesis in Mycobacterium canettii (strain CIPT 140010059)
Subsystem of Path2Models BMID000000142031, a genome-scale metabolic model of Mycobacterium canettii (strain CIPT 140010059). It holds 1 reaction and 3 genes.
The model assigns no subsystems; reactions are grouped by the KEGG pathway of their KEGG reaction, so a group may be only a fragment of its pathway. Arrows are two-way because the pipeline did not curate directions.

- H(+) + malonyl-CoA(5-) + ADP + phosphate ⇌ acetyl-CoA(4-) + ATP + bicarbonate in the intracellular. Acetyl-CoA:carbon-dioxide ligase (ADP-forming) (EC 6.4.1.2), encoded by MCAN_RS04720 or MCAN_RS13340 or MCAN_RS17395. KEGG R00742.

Genes: MCAN_RS04720, MCAN_RS13340, MCAN_RS17395